A KEGG organism pathway
Organism: Methanococcus maripaludis OS7 (Prokaryotes > Archaea > Methanobacteriota > Methanococcus)
Genes are placed on KEGG's reference pathway by orthology. The organism may not use every step.

[Genes]
  secY (MMOS7_15290): preprotein translocase subunit SecY [K03076]
  secD (MMOS7_16330): preprotein translocase subunit SecD [K03072]
  secF (MMOS7_16340): preprotein translocase subunit SecF [K03074]
  srp54 (MMOS7_16620): signal recognition 54 kDa protein [K03106; EC 3.6.5.4]
  srp (MMOS7_srp0010): signal recognition particle 7S RNA [K01983]
  ftsY (MMOS7_07290): cell division transporter substrate-binding protein [K03110]
  secE (MMOS7_15420): preprotein translocase subunit SecE [K07342]
  srp19 (MMOS7_12150): signal recognition particle 19 kDa protein [K03105]
  MMOS7_01940: putative anion-transporting ATPase [K01551; EC 7.3.2.7, 7.3.-.-]
  tatA (MMOS7_11630): sec-independent protein translocase protein TatA [K03116]
  tatC (MMOS7_11620): sec-independent protein translocase protein TatC [K03118]
  MMOS7_04020: signal peptidase [K13280; EC 3.4.21.89]

This pathway is Protein export - Methanococcus maripaludis OS7.
KEGG pathway mmao03060
Class: Genetic Information Processing > Folding, sorting and degradation
